# RNA processing > RNA surveillance > exosome complex > associated co-factor activities > SUPERKILLER (SKI) regulation complex

Organism: Capsicum annuum
Source: MapMan bin assignment (PLAZA 5.0)

RNA processing > RNA surveillance > exosome complex > associated co-factor activities > SUPERKILLER (SKI) regulation complex > RNA helicase component SKI2 (1):
CAN.G538.2

RNA processing > RNA surveillance > exosome complex > associated co-factor activities > SUPERKILLER (SKI) regulation complex > component SKI3 (1):
CAN.G1330.32

RNA processing > RNA surveillance > exosome complex > associated co-factor activities > SUPERKILLER (SKI) regulation complex > associated EXO9 interaction GTPase (SKI7) (1):
CAN.G1425.23

Identifier: 16.4.1.2.6
Parent bin: RNA processing > RNA surveillance > exosome complex > associated co-factor activities
Child terms with annotated genes: RNA processing > RNA surveillance > exosome complex > associated co-factor activities > SUPERKILLER (SKI) regulation complex > RNA helicase component SKI2 (1); RNA processing > RNA surveillance > exosome complex > associated co-factor activities > SUPERKILLER (SKI) regulation complex > component SKI3 (1); RNA processing > RNA surveillance > exosome complex > associated co-factor activities > SUPERKILLER (SKI) regulation complex > associated EXO9 interaction GTPase (SKI7) (1)
